COQ10B
Organism: Homo sapiens
Evidence: text mining, prediction, high-throughput screens or automatic expansion of pathway diagrams; not curated as such by hand
Identifier: Q9H8M1
Protein name: Coenzyme Q-binding protein COQ10 homolog B, mitochondrial

Text-mined or predicted regulation:
1. Transcription factors without a cited paper, each regulates transcription of COQ10B: CEBPA, CTCF, E2F4, ETS1, FOS, FOXA1, FOXP1, HNF4A, STAT1, TFAP2C [PAZAR, DoRothEA confidence D]; CEBPB, ELF1 [ENCODE-proximal]; HINFP [ReMap, DoRothEA confidence D]; NFYB [HOCOMOCO, ReMap, DoRothEA confidence C]

Intercellular roles and location: intracellular